Organism: Flaviflexus salsibiostraticola KCTC 33148, genome GCF_003952265.1 (Actinomycetota); 4 of 5 orthologous groups of one pathway present.

- XapA, Purine nucleoside phosphorylase (COG0005; EC 2.4.2.1): EJO69_RS04540 (WP_126039718.1, 269 aa)
- Apt, Adenine/guanine phosphoribosyltransferases (COG0503; EC 2.4.2.7): EJO69_RS01985 (WP_126038529.1, 180 aa)
- HptA, Hypoxanthine-guanine phosphoribosyltransferase (COG0634; EC 2.4.2.8): EJO69_RS06725 (WP_126040436.1, 184 aa)
- Hpt1, Hypoxanthine phosphoribosyltransferase (COG2236; EC  2.4.2.8;EC 2.4.2.22): EJO69_RS11140 (WP_126041837.1, 166 aa)
Not found in this genome: DeoD (COG0813)

Pathway or system: Purine salvage.
